A KEGG organism pathway
Organism: Pyrenophora teres (Eukaryotes > Fungi > Ascomycetes > Dothideomycetes)
Derived from the reference map by orthology, which does not show that the pathway is active here.

Reactions
- D-Mannose 1-phosphate <=> GDP-mannose. GTP + D-Mannose 1-phosphate <=> Diphosphate + GDP-mannose (R00885, EC 2.7.7.13). Catalysed by mannose-1-phosphate guanylyltransferase: PTT_18576, PTT_18585.
- Ferricytochrome b5 => Ferrocytochrome b5. NADH + 2 Ferricytochrome b5 <=> NAD+ + 2 Ferrocytochrome b5 + H+ (R00100, EC 1.6.2.2). Catalysed by cytochrome-b5 reductase: PTT_08453, PTT_15546, PTT_20244.
- D-Glucose 1-phosphate <=> UDP-glucose. UTP + D-Glucose 1-phosphate <=> Diphosphate + UDP-glucose (R00289, EC 2.7.7.9). Catalysed by UTP--glucose-1-phosphate uridylyltransferase: PTT_07784.
- N-Acetyl-alpha-D-glucosamine 1-phosphate => UDP-N-acetyl-alpha-D-glucosamine. UTP + N-Acetyl-alpha-D-glucosamine 1-phosphate <=> Diphosphate + UDP-N-acetyl-alpha-D-glucosamine (R00416, EC 2.7.7.23). Catalysed by UDP-N-acetylglucosamine/UDP-N-acetylgalactosamine diphosphorylase: PTT_15553.

The pathway described above: O-Antigen nucleotide sugar biosynthesis - Pyrenophora teres
KEGG pathway pte00541
Class: Metabolism > Glycan biosynthesis and metabolism
